EMBL GEMs Streptomyces kebangsaanensis SUK12: Valine, leucine and isoleucine degradation
Organism: Streptomyces kebangsaanensis SUK12
4 reactions and 3 genes.
The model file names no subsystems; reactions are grouped by the subsystem or pathway that their identifiers have in BiGG, VMH, KEGG or MetaCyc, so a group may be only a fragment of its pathway.

- H2O + 2-Methylprop-2-enoyl-CoA → (S)-3-Hydroxyisobutyryl-CoA in the cytosol. 3-hydroxyacyl-CoA dehydratase (3-hydroxyisobutyryl-CoA) (mitochondria) (EC 4.2.1.17), no gene assigned.
- H2O + Trans-2-Methylbut-2-enoyl-CoA ⇌ (S)-3-Hydroxy-2-methylbutyryl-CoA in the cytosol. 2 Methylprop 2 enoyl CoA  2 Methylbut 2 enoyl CoA (EC 4.2.1.17), encoded by WP_073947697.1 or WP_073952336.1.
- Nicotinamide adenine dinucleotide + (S)-3-Hydroxy-2-methylbutyryl-CoA ⇌ H+ + Nicotinamide adenine dinucleotide - reduced + 2-Methyl-3-acetoacetyl-CoA in the cytosol. 3 hydroxyacyl CoA dehydrogenase  2 Methylacetoacetyl CoA (EC 1.1.1.35), no gene assigned.
- Coenzyme A + 2-Methyl-3-acetoacetyl-CoA → Acetyl-CoA + Propanoyl-CoA in the cytosol. 2-Methylacetyl-CoA thiolase (EC 2.3.1.9), encoded by WP_073949576.1.